Organism: Citrus clementina
Source: MapMan bin assignment (PLAZA 5.0)

LRR-domain (6):
- LOC18032370 (leucine-rich repeat extensin-like protein 6)
- LOC18053784 (leucine-rich repeat extensin-like protein 2)
- LOC18053473 (leucine-rich repeat extensin-like protein 4)
- Ciclev10013921m.g
- LOC18033255 (leucine-rich repeat extensin-like protein 6)
- LOC18055073 (leucine-rich repeat extensin-like protein 4)

Glycosylation (3):
LOC18040026, LOC18041379, LOC18053601

MapMan bin: Cell wall organisation > cell wall proteins > hydroxyproline-rich glycoprotein activities > extensin activities
Identifier: 21.4.1.3
Parent bin: Cell wall organisation > cell wall proteins > hydroxyproline-rich glycoprotein activities
Child terms with annotated genes: Cell wall organisation > cell wall proteins > hydroxyproline-rich glycoprotein activities > extensin activities > LRR-domain extensin (6); Cell wall organisation > cell wall proteins > hydroxyproline-rich glycoprotein activities > extensin activities > extensin glycosylation (3)
